Pyrimidine biosynthesis in Paucilactobacillus oligofermentans DSM 15707

Genome GCF_900015005.1 (Bacilli); 9 of 10 orthologous groups present.

- PyrB, Asparta (COG0540; Hte carbamoyltransferase, catalytic subunit): LACOL_RS08625 (WP_057889144.1, 309 aa)
- AllB, Dihydroorotase (COG0044; EC 3.5.2.3): LACOL_RS08620 (WP_057889143.1, 423 aa)
- PyrD, Dihydroorotate dehydrogenase (COG0167; EC 1.3.5.2): LACOL_RS02775 (WP_057889713.1, 423 aa), LACOL_RS08605 (WP_057889140.1, 306 aa)
- PyrE, Orotate phosphoribosyltransferase (COG0461; EC 2.4.2.10): LACOL_RS08595 (WP_057889138.1, 209 aa)
- PyrF, Orotidine-5'-phosphate decarboxylase (COG0284; EC 4.1.1.23): LACOL_RS08600 (WP_057889139.1, 239 aa)
- Adk, Adenylate kinase (COG0563; EC 2.7.4.3): LACOL_RS02545 (WP_172457068.1, 216 aa)
- PyrH, Uridylate kinase (COG0528; EC 2.7.4.22): LACOL_RS05445 (WP_057890433.1, 245 aa)
- Ndk, Nucleoside diphosphate kinase (COG0105; EC 2.7.4.6): LACOL_RS08175 (WP_057889062.1, 141 aa)
- PyrG, CTP synthase (UTP-ammonia lyase) (COG0504; EC 6.3.4.2): LACOL_RS07920 (WP_057889015.1, 532 aa)
Not found in this genome: PyrC (COG0418)
